ABC transporters - Cannabis sativa (hemp)
KEGG pathway csav02010
Organism: Cannabis sativa (hemp) (Eukaryotes > Plants > Eudicots > Hemp family)
The steps and any description are KEGG's general ones. This genome's genes are matched to them by orthology.
Class: Environmental Information Processing > Membrane transport

The ATP-binding cassette (ABC) transporters form one of the largest known protein families, and are widespread in bacteria, archaea, and eukaryotes. They couple ATP hydrolysis to active transport of a wide variety of substrates such as ions, sugars, lipids, sterols, peptides, proteins, and drugs. The structure of a prokaryotic ABC transporter usually consists of three components; typically two integral membrane proteins each having six transmembrane segments, two peripheral proteins that bind and hydrolyze ATP, and a periplasmic (or lipoprotein) substrate-binding protein. Many of the genes for the three components form operons as in fact observed in many bacterial and archaeal genomes. On the other hand, in a typical eukaryotic ABC transporter, the membrane spanning protein and the ATP-binding protein are fused, forming a multi-domain protein with the membrane-spanning domain (MSD) and the nucleotide-binding domain (NBD).

Genes:
115709293: ABC transporter A family member 1 [K05643]
115716737: ABC transporter B family member 28 [K05657]
115697531: ABC transporter B family member 9 [K05658; EC 7.6.2.2]
115699259: ABC transporter B family member 19 [K05658; EC 7.6.2.2]
115704543: ABC transporter B family member 19-like [K05658; EC 7.6.2.2]
115705860: putative ABC transporter B family member 8 [K05658; EC 7.6.2.2]
115706368: ABC transporter B family member 6 [K05658; EC 7.6.2.2]
115709438: ABC transporter B family member 1 [K05658; EC 7.6.2.2]
115713119: putative multidrug resistance protein [K05658; EC 7.6.2.2]
115713475: ABC transporter B family member 11 [K05658; EC 7.6.2.2]
115716265: ABC transporter B family member 2 [K05658; EC 7.6.2.2]
115716539: ABC transporter B family member 19-like [K05658; EC 7.6.2.2]
115723398: ABC transporter B family member 11 [K05658; EC 7.6.2.2]
115724940: putative multidrug resistance protein [K05658; EC 7.6.2.2]
133030350: ABC transporter B family member 15-like [K05658; EC 7.6.2.2]
133033148: ABC transporter B family member 11-like [K05658; EC 7.6.2.2]
115720123: ABC transporter B family member 25, mitochondrial [K05662]
115715785: ABC transporter C family member 10-like [K05666]
115716260: ABC transporter C family member 10 [K05666]
115717065: ABC transporter C family member 10 [K05666]
115717066: ABC transporter C family member 10 [K05666]
115707932: ABC transporter C family member 13 isoform X1 [K05674]
115718469: ABC transporter D family member 1 [K25819; EC 7.6.2.4]
115697105: ABC transporter G family member 10 [K05681]
115701053: ABC transporter G family member 10-like [K05681]
115701236: ABC transporter G family member 22 isoform X2 [K05681]
115702351: ABC transporter G family member 25 [K05681]
115704467: ABC transporter G family member 9 [K05681]
115706036: ABC transporter G family member 6 [K05681]
115708972: ABC transporter G family member 15 isoform X4 [K05681]
115709295: ABC transporter G family member 15 [K05681]
115711172: ABC transporter G family member STR-like [K05681]
115711415: ABC transporter G family member 20 [K05681]
115712194: ABC transporter G family member 16-like [K05681]
115712272: ABC transporter G family member 1 [K05681]
115712677: ABC transporter G family member 7 isoform X1 [K05681]
115714985: ABC transporter G family member 5 [K05681]
115719126: ABC transporter G family member 11 [K05681]
115719709: ABC transporter G family member 15 [K05681]
115719710: ABC transporter G family member 15 isoform X1 [K05681]
115721232: ABC transporter G family member 8 [K05681]
115724967: ABC transporter G family member 26 [K05681]
115725390: ABC transporter G family member 1 [K05681]
133036312: ABC transporter G family member 14 [K05681]
133037301: ABC transporter G family member 1-like [K05681]
115697113: pleiotropic drug resistance protein 1 [K08711]
115697417: pleiotropic drug resistance protein 1 isoform X1 [K08711]
115702271: pleiotropic drug resistance protein 2 [K08711]
115702281: pleiotropic drug resistance protein 2 [K08711]
115705239: pleiotropic drug resistance protein 1 isoform X1 [K08711]
115705241: pleiotropic drug resistance protein 1 [K08711]
115705242: pleiotropic drug resistance protein 1 [K08711]
115705243: pleiotropic drug resistance protein 1 [K08711]
115706178: ABC transporter G family member 32 [K08711]
115707524: ABC transporter G family member 29 [K08711]
115707525: ABC transporter G family member 36-like [K08711]
115709489: pleiotropic drug resistance protein 2-like [K08711]
115712604: pleiotropic drug resistance protein 3 [K08711]
115712605: pleiotropic drug resistance protein 3 [K08711]
115718477: ABC transporter G family member 31 [K08711]
115718515: pleiotropic drug resistance protein 3 isoform X2 [K08711]
115718603: pleiotropic drug resistance protein 3 [K08711]
115720696: pleiotropic drug resistance protein 2 [K08711]
115720783: pleiotropic drug resistance protein 2 [K08711]
115720877: pleiotropic drug resistance protein 2 [K08711]
115721787: pleiotropic drug resistance protein 1 [K08711]
133035914: pleiotropic drug resistance protein 2-like [K08711]
